Organism: Sphingomonas lenta. Proteins placed by automatic annotation (unreviewed entries).

Sub-pathway: L-threonine from L-aspartate
Step 1 of 5: aspartate kinase (EC 2.7.2.4). Genes: CKY28_12635 (A0A2A2SCI9)
  L-aspartate + ATP = 4-phospho-L-aspartate + ADP [RHEA:23776]
Step 2 of 5: aspartate-semialdehyde dehydrogenase (EC 1.2.1.11). Genes: asd (CKY28_01655, A0A2A2SKE4)
  L-aspartate 4-semialdehyde + phosphate + NADP(+) = 4-phospho-L-aspartate + NADPH + H(+) [RHEA:24284]
Step 4 of 5: homoserine kinase (EC 2.7.1.39). Genes: thrB (CKY28_01570, A0A2A2SJS9)
  L-homoserine + ATP = O-phospho-L-homoserine + ADP + H(+) [RHEA:13985]
Step 5 of 5: threonine synthase (EC 4.2.3.1). Genes: CKY28_12520 (A0A2A2SCI6)
  O-phospho-L-homoserine + H2O = L-threonine + phosphate [RHEA:10840]

Not placed at a step:
Other members. Genes: CKY28_14035 (A0A2A2SD22)

Pathway: L-threonine biosynthesis (amino-acid biosynthesis) in Sphingomonas lenta.
